A KEGG organism pathway
Organism: Macrococcus equipercicus (Prokaryotes > Bacteria > Bacilli > Macrococcus)
Derived from the reference map by orthology, which does not show that the pathway is active here.
Only part of this genome's gene assignments is listed here.

[Reaction sequence 1 (genes listed for only part of it)]
1. L-Aspartate => 4-Phospho-L-aspartate. ATP + L-Aspartate <=> ADP + 4-Phospho-L-aspartate (R00480, EC 2.7.2.4). Catalysed by aspartate kinase: KFV11_05430, KFV11_05800.
2. 4-Phospho-L-aspartate => L-Aspartate 4-semialdehyde. L-Aspartate 4-semialdehyde + Orthophosphate + NADP+ <=> 4-Phospho-L-aspartate + NADPH + H+ (R02291, EC 1.2.1.11). Catalysed by aspartate-semialdehyde dehydrogenase: KFV11_05805.
3. L-Aspartate 4-semialdehyde => (2S,4S)-4-Hydroxy-2,3,4,5-tetrahydrodipicolinate. L-Aspartate 4-semialdehyde + Pyruvate <=> (2S,4S)-4-Hydroxy-2,3,4,5-tetrahydrodipicolinate + H2O (R10147, EC 4.3.3.7). Catalysed by 4-hydroxy-tetrahydrodipicolinate synthase: KFV11_05810.
4. (2S,4S)-4-Hydroxy-2,3,4,5-tetrahydrodipicolinate => 2,3,4,5-Tetrahydrodipicolinate. 2,3,4,5-Tetrahydrodipicolinate + NAD+ + H2O <=> (2S,4S)-4-Hydroxy-2,3,4,5-tetrahydrodipicolinate + NADH + H+ (R04198, EC 1.17.1.8). Catalysed by 4-hydroxy-tetrahydrodipicolinate reductase: KFV11_05815. Alternatively: 2,3,4,5-Tetrahydrodipicolinate + NADP+ + H2O <=> (2S,4S)-4-Hydroxy-2,3,4,5-tetrahydrodipicolinate + NADPH + H+ (R04199, EC 1.17.1.8). Catalysed by 4-hydroxy-tetrahydrodipicolinate reductase: KFV11_05815.
5. 2,3,4,5-Tetrahydrodipicolinate => N-Acetyl-L-2-amino-6-oxopimelate. 2,3,4,5-Tetrahydrodipicolinate + Acetyl-CoA + H2O <=> N-Acetyl-L-2-amino-6-oxopimelate + CoA (R04364, EC 2.3.1.89). Catalysed by tetrahydrodipicolinate N-acetyltransferase: dapD (KFV11_05820).
6. N-Acetyl-L-2-amino-6-oxopimelate => N6-Acetyl-LL-2,6-diaminoheptanedioate. Reaction R04467.
7. N6-Acetyl-LL-2,6-diaminoheptanedioate <=> LL-2,6-Diaminoheptanedioate. Reaction R02733.
8. LL-2,6-Diaminoheptanedioate <=> meso-2,6-Diaminoheptanedioate. Reaction R02735.
9. meso-2,6-Diaminoheptanedioate => L-Lysine. meso-2,6-Diaminoheptanedioate <=> L-Lysine + CO2 (R00451, EC 4.1.1.20). Catalysed by diaminopimelate decarboxylase: lysA (KFV11_05835).

[Further reactions]
- N-Succinyl-LL-2,6-diaminoheptanedioate => LL-2,6-Diaminoheptanedioate. N-Succinyl-LL-2,6-diaminoheptanedioate + H2O <=> Succinate + LL-2,6-Diaminoheptanedioate (R02734, EC 3.5.1.18). Catalysed by succinyl-diaminopimelate desuccinylase: pepV (KFV11_08060).
- UDP-N-acetylmuramoyl-L-alanyl-gamma-D-glutamyl-meso-2,6-diaminopimelate => UDP-N-acetylmuramoyl-L-alanyl-D-glutamyl-6-carboxy-L-lysyl-D-alanyl-D-alanine. ATP + UDP-N-acetylmuramoyl-L-alanyl-gamma-D-glutamyl-meso-2,6-diaminopimelate + D-Alanyl-D-alanine <=> ADP + Orthophosphate + UDP-N-acetylmuramoyl-L-alanyl-D-glutamyl-6-carboxy-L-lysyl-D-alanyl-D-alanine (R04617, EC 6.3.2.10). Catalysed by UDP-N-acetylmuramoyl-tripeptide--D-alanyl-D-alanine ligase: KFV11_09885.
- L-Homoserine <=> L-Aspartate 4-semialdehyde. L-Homoserine + NAD+ <=> L-Aspartate 4-semialdehyde + NADH + H+ (R01773, EC 1.1.1.3). Catalysed by homoserine dehydrogenase: KFV11_05435.
- L-Homoserine <=> L-Aspartate 4-semialdehyde. L-Homoserine + NADP+ <=> L-Aspartate 4-semialdehyde + NADPH + H+ (R01775, EC 1.1.1.3). Catalysed by homoserine dehydrogenase: KFV11_05435.

The pathway described above: Lysine biosynthesis - Macrococcus equipercicus
KEGG pathway mequ00300
Class: Metabolism > Amino acid metabolism
